xanthine and xanthosine salvage in Hypericibacter adhaerens
Subsystem of Hypericibacter-adhaerens (paromita98/RECONSTRUCTION-OF-GENOME-SCALE-METABOLIC-MODEL), a genome-scale metabolic model of Hypericibacter adhaerens. It holds 13 reactions and 2 genes.

- Phosphate + Adenosine <=> Adenine + Ribose 1-phosphate in the cytosol. Adenosine:phosphate alpha-D-ribosyltransferase (EC 2.4.2.1), no gene assigned. KEGG R01561; MetaNetX MNXR103343.
- Phosphate + Deoxyadenosine <=> Adenine + deoxyribose-1-phosphate in the cytosol. Deoxyadenosine:orthophosphate ribosyltransferase (EC 2.4.2.1), no gene assigned. KEGG R02557; MetaNetX MNXR103344.
- Phosphate + Deoxyguanosine <=> Guanine + deoxyribose-1-phosphate in the cytosol. Deoxyguanosine:orthophosphate ribosyltransferase (EC 2.4.2.1), no gene assigned. KEGG R01969; MetaNetX MNXR103346.
- PRPP + Guanine => PPi + H+ + GMP in the cytosol. GMP:diphosphate 5-phospho-alpha-D-ribosyltransferase (EC 2.4.2.7), encoded by NZ_CP042582_1_1459428_1458922 or NZ_CP042582_1_596124_595678. KEGG R01229; MetaNetX MNXR100409.
- Phosphate + Guanosine <=> Ribose 1-phosphate + Guanine in the cytosol. guanosine:phosphate alpha-D-ribosyltransferase (EC 2.4.2.1), no gene assigned. KEGG R02147; MetaNetX MNXR103345.
- Phosphate + Inosine <=> Ribose 1-phosphate + HYXN in the cytosol. inosine:phosphate alpha-D-ribosyltransferase (EC 2.4.2.1), no gene assigned. KEGG R01863; MetaNetX MNXR103347.
- Phosphate + Deoxyinosine <=> HYXN + deoxyribose-1-phosphate in the cytosol. Deoxyinosine:orthophosphate ribosyltransferase (EC 2.4.2.1), no gene assigned. KEGG R02748; MetaNetX MNXR103348.
- Phosphate + Deoxyuridine <=> Uracil + deoxyribose-1-phosphate in the cytosol. deoxyuridine:orthophosphate 2-deoxy-D-ribosyltransferase (EC 2.4.2.1), no gene assigned. KEGG R02484; MetaNetX MNXR97818.
- Phosphate + Nebularine <=> Ribose 1-phosphate + Purine in the cytosol. purine-nucleoside:phosphate ribosyltransferase (EC 2.4.2.1), no gene assigned. KEGG R08368; MetaNetX MNXR103350.
- Phosphate + N-Ribosylnicotinamide => H+ + Nicotinamide + Ribose 1-phosphate in the cytosol. N-Ribosylnicotinamide:orthophosphate ribosyltransferase (EC 2.4.2.1), no gene assigned. KEGG R02294; MetaNetX MNXR103048.
- Phosphate + Nicotinate D-ribonucleoside => H+ + Ribose 1-phosphate + Niacin in the cytosol. Nicotinate D-ribonucleoside:orthophosphate ribosyltransferase (EC 2.4.2.1), no gene assigned. KEGG R02295; MetaNetX MNXR102011.
- Phosphate + Xanthosine => Ribose 1-phosphate + XAN in the cytosol. Xanthosine:orthophosphate ribosyltransferase (EC 2.4.2.1), no gene assigned. KEGG R02297; MetaNetX MNXR103349.
- PRPP + XAN => PPi + H+ + XMP in the cytosol. XMP:pyrophosphate phosphoribosyltransferase (EC 2.4.2.22), encoded by NZ_CP042582_1_596124_595678. KEGG R02142; MetaNetX MNXR105243.